# Pantothenate and CoA biosynthesis - Streptomyces camelliae
KEGG pathway scaj00770
Organism: Streptomyces camelliae (Prokaryotes > Bacteria > Actinomycetota > Streptomyces)
Genes are placed on KEGG's reference pathway by orthology. The organism may not use every step.
Class: Metabolism > Metabolism of cofactors and vitamins

Pantothenate biosynthesis, valine/L-aspartate => pantothenate (module M00119, complete in this genome)
1) L-Valine <=> 3-Methyl-2-oxobutanoic acid. L-Valine + 2-Oxoglutarate <=> 3-Methyl-2-oxobutanoic acid + L-Glutamate (R01214, EC 2.6.1.42). Catalysed by branched-chain amino acid aminotransferase: O1G22_12970, O1G22_34030.
2) 3-Methyl-2-oxobutanoic acid => 2-Dehydropantoate. 5,10-Methylenetetrahydrofolate + 3-Methyl-2-oxobutanoic acid + H2O <=> Tetrahydrofolate + 2-Dehydropantoate (R01226, EC 2.1.2.11). Catalysed by 3-methyl-2-oxobutanoate hydroxymethyltransferase: panB (O1G22_29790).
3) 2-Dehydropantoate <=> (R)-Pantoate. (R)-Pantoate + NADP+ <=> 2-Dehydropantoate + NADPH + H+ (R02472, EC 1.1.1.169). Catalysed by 2-dehydropantoate 2-reductase: O1G22_02970, O1G22_09765, O1G22_29225.
4) New starting compound: L-Aspartate => beta-Alanine. L-Aspartate <=> beta-Alanine + CO2 (R00489, EC 4.1.1.11). Catalysed by aspartate 1-decarboxylase: O1G22_06225.
5) (R)-Pantoate + beta-Alanine => Pantothenate. ATP + (R)-Pantoate + beta-Alanine <=> AMP + Diphosphate + Pantothenate (R02473, EC 6.3.2.1). Catalysed by pantoate--beta-alanine ligase: panC (O1G22_18525).

Coenzyme A biosynthesis, pantothenate => CoA (module M00120, complete in this genome)
1) Pantothenate => D-4'-Phosphopantothenate. ATP + Pantothenate <=> ADP + D-4'-Phosphopantothenate (R03018, EC 2.7.1.33). Catalysed by type I pantothenate kinase: coaA (O1G22_16865); type III pantothenate kinase: O1G22_18510.
2) D-4'-Phosphopantothenate => (R)-4'-Phosphopantothenoyl-L-cysteine. CTP + D-4'-Phosphopantothenate + L-Cysteine <=> CMP + Diphosphate + (R)-4'-Phosphopantothenoyl-L-cysteine (R04231, EC 6.3.2.5). Catalysed by phosphopantothenoylcysteine decarboxylase / phosphopantothenate---cysteine ligase: coaBC (O1G22_34415).
3) (R)-4'-Phosphopantothenoyl-L-cysteine => Pantetheine 4'-phosphate. (R)-4'-Phosphopantothenoyl-L-cysteine <=> Pantetheine 4'-phosphate + CO2 (R03269, EC 4.1.1.36). Catalysed by phosphopantothenoylcysteine decarboxylase / phosphopantothenate---cysteine ligase: coaBC.
4) Pantetheine 4'-phosphate <=> Dephospho-CoA. ATP + Pantetheine 4'-phosphate <=> Diphosphate + Dephospho-CoA (R03035, EC 2.7.7.3). Catalysed by pantetheine-phosphate adenylyltransferase: coaD (O1G22_12665), coaD (O1G22_41860).
5) Dephospho-CoA => CoA. ATP + Dephospho-CoA <=> ADP + CoA (R00130, EC 2.7.1.24). Catalysed by dephospho-CoA kinase: coaE (O1G22_31335).

Further reactions
  3-Aminopropanal => beta-Alanine. 3-Aminopropanal + NAD+ + H2O <=> beta-Alanine + NADH + H+ (R00904, EC 1.2.1.3). Catalysed by aldehyde dehydrogenase (NAD+): O1G22_15925, O1G22_18695, O1G22_29420, O1G22_33135, O1G22_37735.
  CoA + Apo-[acyl-carrier protein] => Acyl-carrier protein + Adenosine 3',5'-bisphosphate. CoA + Apo-[acyl-carrier protein] <=> Adenosine 3',5'-bisphosphate + Acyl-carrier protein (R01625, EC 2.7.8.7). Catalysed by holo-[acyl-carrier protein] synthase: O1G22_16850; enterobactin synthetase component D / holo-[acyl-carrier protein] synthase: O1G22_07305, O1G22_27465.
  Acyl-carrier protein => Pantetheine 4'-phosphate + Apo-[acyl-carrier protein]. Acyl-carrier protein + H2O <=> Pantetheine 4'-phosphate + Apo-[acyl-carrier protein] (R01623, EC 3.1.4.14). Catalysed by [acyl-carrier-protein] phosphodiesterase: O1G22_07310.
  Pyruvate => (S)-2-Acetolactate. (S)-2-Acetolactate + CO2 <=> 2 Pyruvate (R00226, EC 2.2.1.6). Catalysed by acetolactate synthase I/II/III large subunit: O1G22_13055, O1G22_26890; acetolactate synthase I/III small subunit: ilvN (O1G22_13050).
  (S)-2-Acetolactate => (R)-2,3-Dihydroxy-3-methylbutanoate. (R)-2,3-Dihydroxy-3-methylbutanoate + NADP+ <=> (S)-2-Acetolactate + NADPH + H+ (R04439, EC 1.1.1.86). Catalysed by ketol-acid reductoisomerase: ilvC (O1G22_13045).
  (R)-2,3-Dihydroxy-3-methylbutanoate => 3-Methyl-2-oxobutanoic acid. (R)-2,3-Dihydroxy-3-methylbutanoate <=> 3-Methyl-2-oxobutanoic acid + H2O (R04441, EC 4.2.1.9). Catalysed by dihydroxy-acid dehydratase: ilvD (O1G22_18375).
  5,6-Dihydrouracil => 3-Ureidopropionate. 5,6-Dihydrouracil + H2O <=> 3-Ureidopropionate (R02269, EC 3.5.2.2). Catalysed by dihydropyrimidinase: hydA (O1G22_08360).
  3-Ureidopropionate => beta-Alanine. 3-Ureidopropionate + H2O <=> beta-Alanine + CO2 + Ammonia (R00905, EC 3.5.1.6). Catalysed by beta-ureidopropionase: O1G22_08365, O1G22_08380; beta-ureidopropionase / N-carbamoyl-L-amino-acid hydrolase: O1G22_25130.
  Pantetheine => Pantetheine 4'-phosphate. ATP + Pantetheine <=> ADP + Pantetheine 4'-phosphate (R02971, EC 2.7.1.33). Catalysed by type I pantothenate kinase: coaA; type III pantothenate kinase: O1G22_18510.
  N-((R)-Pantothenoyl)-L-cysteine => (R)-4'-Phosphopantothenoyl-L-cysteine. ATP + N-((R)-Pantothenoyl)-L-cysteine <=> ADP + (R)-4'-Phosphopantothenoyl-L-cysteine (R04391, EC 2.7.1.33). Catalysed by type I pantothenate kinase: coaA; type III pantothenate kinase: O1G22_18510.

Modules complete in this genome
  Valine/isoleucine biosynthesis, pyruvate => valine / 2-oxobutanoate => isoleucine (M00019)
  Pantothenate biosynthesis, valine/L-aspartate => pantothenate (M00119)
  Coenzyme A biosynthesis, pantothenate => CoA (M00120)
